Pathway: Pinene, camphor and geraniol degradation - Fulvivirga ulvae
KEGG pathway fua00907
Organism: Fulvivirga ulvae (Prokaryotes > Bacteria > Bacteroidota > Fulvivirga)
Genes are placed on KEGG's reference pathway by orthology. The organism may not use every step.
Class: Metabolism > Metabolism of terpenoids and polyketides

## Reactions
  3-Hydroxy-3-(4-methylpent-3-en-1-yl)glutaryl-CoA => 7-Methyl-3-oxo-6-octenoyl-CoA. 3-Hydroxy-3-(4-methylpent-3-en-1-yl)glutaryl-CoA <=> 7-Methyl-3-oxo-6-octenoyl-CoA + Acetate (R08090, EC 4.1.3.4). Catalysed by hydroxymethylglutaryl-CoA lyase: LVD17_21250.
  7-Methyl-3-oxo-6-octenoyl-CoA => 5-Methylhex-4-enoyl-CoA. 7-Methyl-3-oxo-6-octenoyl-CoA + CoA <=> 5-Methylhex-4-enoyl-CoA + Acetyl-CoA (R08091, EC 2.3.1.16). Catalysed by acetyl-CoA acyltransferase: LVD17_08740.
  (2E)-5-Methylhexa-2,4-dienoyl-CoA => 3-Hydroxy-5-methylhex-4-enoyl-CoA. (2E)-5-Methylhexa-2,4-dienoyl-CoA + H2O <=> 3-Hydroxy-5-methylhex-4-enoyl-CoA (R08093, EC 4.2.1.17). Catalysed by enoyl-CoA hydratase: LVD17_03980.
  5-Methyl-3-oxo-4-hexenoyl-CoA => 3-Methylcrotonyl-CoA. 5-Methyl-3-oxo-4-hexenoyl-CoA + CoA <=> 3-Methylcrotonyl-CoA + Acetyl-CoA (R08095, EC 2.3.1.16). Catalysed by acetyl-CoA acyltransferase: LVD17_08740.
  cis-2-Methyl-5-isopropylhexa-2,5-dienoyl-CoA => 3-Hydroxy-2,6-dimethyl-5-methylene-heptanoyl-CoA. cis-2-Methyl-5-isopropylhexa-2,5-dienoyl-CoA + H2O <=> 3-Hydroxy-2,6-dimethyl-5-methylene-heptanoyl-CoA (R06411, EC 4.2.1.17). Catalysed by enoyl-CoA hydratase: LVD17_03980.
  trans-2-Methyl-5-isopropylhexa-2,5-dienoyl-CoA => 3-Hydroxy-2,6-dimethyl-5-methylene-heptanoyl-CoA. trans-2-Methyl-5-isopropylhexa-2,5-dienoyl-CoA + H2O <=> 3-Hydroxy-2,6-dimethyl-5-methylene-heptanoyl-CoA (R06412, EC 4.2.1.17). Catalysed by enoyl-CoA hydratase: LVD17_03980.
